A KEGG organism pathway
Organism: Bartonella australis (Prokaryotes > Bacteria > Alphaproteobacteria > Bartonella)
Derived from the reference map by orthology, which does not show that the pathway is active here.

## Reaction sequence 1
1. Phosphatidate => CDP-diacylglycerol. CTP + Phosphatidate <=> Diphosphate + CDP-diacylglycerol (R01799, EC 2.7.7.41). Catalysed by phosphatidate cytidylyltransferase: cdsA1 (BAnh1_05460).
2. CDP-diacylglycerol => Phosphatidylserine. CDP-diacylglycerol + L-Serine <=> CMP + Phosphatidylserine (R01800, EC 2.7.8.8). Catalysed by CDP-diacylglycerol---serine O-phosphatidyltransferase: pssA (BAnh1_04490).
3. Phosphatidylserine => Phosphatidylethanolamine. Phosphatidylserine <=> Phosphatidylethanolamine + CO2 (R02055, EC 4.1.1.65). Catalysed by phosphatidylserine decarboxylase: psdA (BAnh1_04480).

## Further reactions
  sn-Glycero-3-phosphocholine => sn-Glycerol 3-phosphate + Choline. sn-Glycero-3-phosphocholine + H2O <=> Choline + sn-Glycerol 3-phosphate (R01030, EC 3.1.4.46). Catalysed by glycerophosphoryl diester phosphodiesterase: glpQ (BAnh1_03090).
  sn-Glycerol 3-phosphate <=> Glycerone phosphate. sn-Glycerol 3-phosphate + NAD+ <=> Glycerone phosphate + NADH + H+ (R00842, EC 1.1.1.94). Catalysed by glycerol-3-phosphate dehydrogenase (NAD(P)+): gpsA (BAnh1_06040).
  1-Acyl-sn-glycerol 3-phosphate => Phosphatidate. Phosphatidate + CoA <=> 1-Acyl-sn-glycerol 3-phosphate + Acyl-CoA (R02241, EC 2.3.1.51). Catalysed by 1-acyl-sn-glycerol-3-phosphate acyltransferase: plsC (BAnh1_12570).
  sn-Glycerol 3-phosphate <=> Glycerone phosphate. sn-Glycerol 3-phosphate + NADP+ <=> Glycerone phosphate + NADPH + H+ (R00844, EC 1.1.1.94). Catalysed by glycerol-3-phosphate dehydrogenase (NAD(P)+): gpsA.
  sn-Glycerol 3-phosphate <=> Glycerone phosphate. sn-Glycerol 3-phosphate + FAD <=> Glycerone phosphate + FADH2 (R00848, EC 1.1.5.3). Catalysed by glycerol-3-phosphate dehydrogenase: glpD (BAnh1_06090).
  sn-Glycerol 3-phosphate => 1-Acyl-sn-glycerol 3-phosphate. Acyl phosphate + sn-Glycerol 3-phosphate <=> 1-Acyl-sn-glycerol 3-phosphate + Orthophosphate (R12241, EC 2.3.1.275). Catalysed by acyl phosphate:glycerol-3-phosphate acyltransferase: BAnh1_06180.
  sn-Glycero-3-phosphoethanolamine => Ethanolamine + sn-Glycerol 3-phosphate. sn-Glycero-3-phosphoethanolamine + H2O <=> Ethanolamine + sn-Glycerol 3-phosphate (R01470, EC 3.1.4.46). Catalysed by glycerophosphoryl diester phosphodiesterase: glpQ.
  CDP-diacylglycerol => Phosphatidylglycerophosphate. CDP-diacylglycerol + sn-Glycerol 3-phosphate <=> CMP + Phosphatidylglycerophosphate (R01801, EC 2.7.8.5). Catalysed by CDP-diacylglycerol---glycerol-3-phosphate 3-phosphatidyltransferase: pgsA (BAnh1_04820).
  Phosphatidylglycerol => Cardiolipin. Phosphatidylglycerol + Phosphatidylethanolamine <=> Cardiolipin + Ethanolamine (R11062, EC 2.7.8.-). Catalysed by cardiolipin synthase C: family.
  CDP-diacylglycerol => Phosphatidylcholine. CDP-diacylglycerol + Choline <=> CMP + Phosphatidylcholine (R05794, EC 2.7.8.24). Catalysed by phosphatidylcholine synthase: pcs (BAnh1_06510).

## Other genes on the map
  pldB (BAnh1_05700): lysophospholipase L2 [K01048; EC 3.1.1.5]
  BAnh1_03050: phospholipase

Name of this pathway: Glycerophospholipid metabolism - Bartonella australis
KEGG pathway baus00564
Class: Metabolism > Lipid metabolism

## Modules complete in this genome
  Phosphatidylethanolamine (PE) biosynthesis, PA => PS => PE (M00093)
